Organism: Oryza brachyantha
Source: MapMan bin assignment (PLAZA 5.0)

Genes assigned to this bin (1):
- LOC102720161 (SUMO-activating enzyme subunit 2)

MapMan bin: Protein homeostasis > ubiquitin-proteasome system > ubiquitin-fold protein conjugation > SUMO conjugation (sumoylation) > SUMO activating E1 heterodimer > large component SAE2
Identifier: 19.2.2.2.2.2
Parent bin: Protein homeostasis > ubiquitin-proteasome system > ubiquitin-fold protein conjugation > SUMO conjugation (sumoylation) > SUMO activating E1 heterodimer
